Signaling by NTRK1 (TRKA)

Organism: Rattus norvegicus
Source: Reactome R-RNO-187037

Inferred computationally, by protein orthology, from the curated human pathway; names of forms and residue numbers follow that pathway's proteins.

Parent pathway: Signaling by NTRKs
Contains the pathways:
- Activation of TRKA receptors
- Signalling to ERKs
- Retrograde neurotrophin signalling
- Nuclear Events (kinase and transcription factor activation)
- Signalling to ERK5
- PI3K/AKT activation

References, PMID: 10579918, 12676795, 10851172, 11520933

Participating genes (sub-pathways included) (65): Ap2a1, Ap2a2, Ap2b1, Ap2m1, Ap2s1, Atf1, Braf, Chd4, Clta, Cltc, Creb1, Crk, Crkl, Dnal4, Dusp3, Dusp4, Dusp6, Dusp7, Egr2, Frs2, Grb2, Hras, Irs1, Irs2, Kidins220, Kras, Map2k1, Map2k2, Mapk1, Mapk11, Mapk14, Mapk3, Mapk7, Mapkapk2, Mapkapk3, Nab2, Ngf, Nras, Ntrk1, Pik3ca, Pik3cb, Pik3r1, Pik3r2, Ppp2ca, Ppp2cb, Ppp2r1a, Ppp2r1b, Ppp2r5d, Ralgds, Rap1a, Rapgef1, Rhoa, Rps6ka1, Rps6ka2, Rps6ka3, Rps6ka5, Sgk1, Sh3gl2, Shc1, Shc2, Shc3, Sos1, Srf, Vrk3, Ywhab